A KEGG organism pathway
Organism: Syntrophomonas wolfei (Prokaryotes > Bacteria > Clostridia > Syntrophomonas)
Genes are placed on KEGG's reference pathway by orthology. The organism may not use every step.

Reactions:
Propanoyl-CoA => 2-Oxobutanoate. 2 Oxidized ferredoxin + 2-Oxobutanoate + CoA <=> 2 Reduced ferredoxin + Propanoyl-CoA + CO2 + 2 H+ (R01199, EC 1.2.7.1). Catalysed by pyruvate ferredoxin oxidoreductase alpha subunit: Swol_1375, Swol_2235; pyruvate ferredoxin oxidoreductase beta subunit: Swol_1374, Swol_2234; pyruvate ferredoxin oxidoreductase delta subunit: Swol_1376, Swol_2236; pyruvate ferredoxin oxidoreductase gamma subunit: Swol_1377, Swol_2237.
Propanoyl phosphate <=> Propanoyl-CoA. Propanoyl-CoA + Orthophosphate <=> Propanoyl phosphate + CoA (R00921, EC 2.3.1.8). Catalysed by phosphate acetyltransferase: Swol_0767.
2-Oxobutanoate <=> Propanoyl-CoA. 2-Oxobutanoate + CoA <=> Propanoyl-CoA + Formate (R06987, EC 2.3.1.54). Catalysed by formate C-acetyltransferase: Swol_1048.
Enzyme N6-(dihydrolipoyl)lysine => Enzyme N6-(lipoyl)lysine. Enzyme N6-(dihydrolipoyl)lysine + NAD+ <=> Enzyme N6-(lipoyl)lysine + NADH + H+ (R07618, EC 1.8.1.4). Catalysed by dihydrolipoyl dehydrogenase: Swol_1978.
Propanoate <=> Propanoyl phosphate. ATP + Propanoate <=> ADP + Propanoyl phosphate (R01353, EC 2.7.2.1). Catalysed by acetate kinase: Swol_0768.
Acetyl-CoA => Malonyl-CoA. ATP + Acetyl-CoA + HCO3- <=> ADP + Orthophosphate + Malonyl-CoA (R00742, EC 6.4.1.2). Catalysed by acetyl-CoA carboxylase, biotin carboxylase subunit: Swol_0559; acetyl-CoA carboxylase carboxyl transferase subunit alpha: Swol_1845; acetyl-CoA carboxylase carboxyl transferase subunit beta: Swol_1846.

Compounds on the reference map, across all species:
Acetyl-CoA; Succinate; Thiamin diphosphate; Malonyl-CoA; Succinyl-CoA; beta-Alanine; Propanoyl-CoA; 2-Oxobutanoate; Glycerone phosphate; Propanoate; (S)-Lactate; 3-Oxopropanoate; (S)-Lactaldehyde; Propanal; Acrylic acid; Methylglyoxal; Propane-1,2-diol; (S)-Methylmalonyl-CoA; Propynoate; Lactoyl-CoA; Propenoyl-CoA; 3-Hydroxypropanoate; (R)-Methylmalonyl-CoA; Methylmalonate; 2-Methylcitrate; beta-Alanyl-CoA; Propanoyl phosphate; (Z)-But-2-ene-1,2,3-tricarboxylate; (2S,3R)-3-Hydroxybutane-1,2,3-tricarboxylate; Hydroxyacetone; 3-Hydroxypropionyl-CoA; Propane-1-ol; Propionyladenylate; 2-Hydroxybutanoic acid; 3-Oxopropionyl-CoA; (S)-Methylmalonate semialdehyde; Enzyme N6-(lipoyl)lysine; Enzyme N6-(dihydrolipoyl)lysine; 2-(alpha-Hydroxypropyl)thiamine diphosphate; Enzyme N6-(S-propyldihydrolipoyl)lysine; 2-Methyl-trans-aconitate

Name of this pathway: Propanoate metabolism - Syntrophomonas wolfei
KEGG pathway swo00640
Class: Metabolism > Carbohydrate metabolism

Related pathways:
Glycolysis / Gluconeogenesis; Citrate cycle (TCA cycle); Glycine, serine and threonine metabolism; Cysteine and methionine metabolism; Valine, leucine and isoleucine degradation; beta-Alanine metabolism; Pyruvate metabolism; C5-Branched dibasic acid metabolism; Pantothenate and CoA biosynthesis
